Organism: Syntrophomonas wolfei subsp. wolfei str. Goettingen G311. Proteins placed by automatic annotation (unreviewed entries).

Sub-pathway: sirohydrochlorin from precorrin-2
Step 1 of 1: precorrin-2 dehydrogenase (EC 1.3.1.76). Genes: Swol_0683 (Q0AZ44)
  precorrin-2 + NAD(+) = sirohydrochlorin + NADH + 2 H(+) [RHEA:15613]

Pathway: siroheme biosynthesis (porphyrin-containing compound metabolism) in Syntrophomonas wolfei subsp. wolfei str. Goettingen G311.
